EMBL GEMs Actinoalloteichus hoggarensis DSM 45943: Arginine and proline metabolism
Organism: Actinoalloteichus hoggarensis DSM 45943
38 reactions and 38 genes.
The model file names no subsystems; reactions are grouped by the subsystem or pathway that their identifiers have in BiGG, VMH, KEGG or MetaCyc, so a group may be only a fragment of its pathway.

- N2-Acetyl-L-ornithine + H2O -> Acetate + Ornithine in the cytosol. Acetylornithine deacetylase (EC 3.5.1.16), encoded by WP_093944471.1.
- Carbamoyl phosphate + Ornithine <-> L-Citrulline + H+ + Phosphate in the cytosol. Ornithine carbamoyltransferase (EC 2.1.3.3), encoded by WP_093942579.1.
- L-Aspartate + ATP + L-Citrulline -> AMP + N(omega)-(L-Arginino)succinate + H+ + Diphosphate in the cytosol. Argininosuccinate synthase (EC 6.3.4.5), encoded by WP_093941939.1.
- N(omega)-(L-Arginino)succinate <-> L-Arginine + Fumarate in the cytosol. Argininosuccinate lyase (EC 4.3.2.1), encoded by WP_093941939.1 or WP_093942576.1.
- L-Arginine + H+ -> Agmatine + CO2 in the cytosol. Arginine decarboxylase (EC 4.1.1.19), encoded by WP_093942630.1.
- Agmatine + H2O -> Putrescine + Urea in the cytosol. Agmatinase (EC 3.5.3.11), no gene assigned.
- 2-Oxoglutarate + Putrescine -> 4-Aminobutanal + L-Glutamate in the cytosol. Putrescine Transaminase (EC 2.6.1.82), encoded by WP_093944355.1.
- 4-Aminobutanal + H2O + NAD+ -> 4-Aminobutanoate + 2 H+ + NADH in the cytosol. Aminobutyraldehyde dehydrogenase (EC 1.2.1.3), encoded by WP_093941268.1 or WP_093943563.1.
- 4-Aminobutanoate + 2-Oxoglutarate -> L-Glutamate + Succinic semialdehyde in the cytosol. 4-aminobutyrate transaminase (EC 2.6.1.19), encoded by WP_093940318.1 or WP_093941203.1 or WP_093944355.1.
- Acetyl-CoA + L-Glutamate -> N-Acetyl-L-glutamate + CoA + H+ in the cytosol. N-acetylglutamate synthase (EC 2.3.1.1), encoded by WP_093940924.1 or WP_093942581.1.
- N-Acetyl-L-glutamate + ATP -> N-Acetyl-L-glutamyl 5-phosphate + ADP in the cytosol. Acetylglutamate kinase (EC 2.7.2.8), encoded by WP_093942580.1.
- N-Acetyl-L-glutamate 5-semialdehyde + NADP+ + Phosphate <-> N-Acetyl-L-glutamyl 5-phosphate + H+ + NADPH in the cytosol. N-acetyl-g-glutamyl-phosphate reductase (EC 1.2.1.38), encoded by WP_093944615.1.
- N2-Acetyl-L-ornithine + 2-Oxoglutarate <-> N-Acetyl-L-glutamate 5-semialdehyde + L-Glutamate in the cytosol. Acetylornithine transaminase (EC 2.6.1.11), encoded by WP_093940318.1 or WP_093944614.1.
- N-Acetyl-L-glutamate 5-semialdehyde + H2O -> Acetate + L-Glutamate 5-semialdehyde in the cytosol. N-acetylornithine deacetylase, encoded by WP_093944471.1.
- L-Glutamate 5-semialdehyde -> 1-Pyrroline-5-carboxylate + H+ + H2O in the cytosol. L-glutamate 5-semialdehyde dehydratase (spontaneous), spontaneous (no gene).
- 1-Pyrroline-5-carboxylate + 2 H2O + NAD+ -> L-Glutamate + H+ + NADH in the cytosol. 1-pyrroline-5-carboxylate dehydrogenase (EC 1.5.1.12), encoded by WP_093942823.1 or WP_093943431.1.
- ATP + L-Glutamate -> ADP + L-Glutamate 5-phosphate in the cytosol. Glutamate 5-kinase (EC 2.7.2.11), encoded by WP_093940737.1.
- L-Glutamate 5-phosphate + H+ + NADPH -> L-Glutamate 5-semialdehyde + NADP+ + Phosphate in the cytosol. Glutamate-5-semialdehyde dehydrogenase (EC 1.2.1.41), encoded by WP_093944260.1.
- L-Glutamate 5-phosphate + H+ + NADH -> L-Glutamate 5-semialdehyde + NAD+ + Phosphate in the cytosol. Glutamate 5 semialdehyde dehydrogenase (EC 1.2.1.41), encoded by WP_093944260.1.
- L-Glutamate + 2-keto-4-methylthiobutyrate -> 2-Oxoglutarate + L-Methionine in the cytosol. 2-keto-4-methylthiobutyrate transamination (EC 2.6.1.5, 2.6.1.57), encoded by WP_093942434.1.
- 2-Oxoglutarate + Ornithine -> L-Glutamate + L-Glutamate 5-semialdehyde in the cytosol. Ornithine transaminase (EC 2.6.1.13), encoded by WP_093942980.1.
- 1-Pyrroline-5-carboxylate + 2 H+ + NADPH -> NADP+ + L-Proline in the cytosol. Pyrroline-5-carboxylate reductase (EC 1.5.1.2), encoded by WP_093939873.1.
- FAD + L-Proline -> 1-Pyrroline-5-carboxylate + FADH2 + H+ in the cytosol. Proline dehydrogenase (EC 1.5.99.8), encoded by WP_093942823.1 or WP_093944079.1.
- 1-Pyrroline-5-carboxylate + 2 H+ + NADH -> NAD+ + L-Proline in the cytosol. Pyrroline-5-carboxylate reductase(nadh) (EC 1.5.99.8), encoded by WP_093939873.1.
- H+ + NADH + Succinic semialdehyde <-> Gamma-hydroxybutyrate + NAD+ in the cytosol. Gamma-hydroxybutyrate dehydrogenase (NADH) (EC 1.1.1.61), encoded by WP_093941788.1.
- H2O + NAD+ + Succinic semialdehyde -> 2 H+ + NADH + Succinate in the cytosol. Succinate-semialdehyde dehydrogenase (NAD) (EC 1.2.1.24), encoded by WP_093941156.1 or WP_093941277.1 or WP_093942956.1 or WP_093943630.1.
- H2O + NADP+ + Succinic semialdehyde -> 2 H+ + NADPH + Succinate in the cytosol. Succinate-semialdehyde dehydrogenase (NADP) (EC 1.2.1.79), encoded by WP_093940303.1 or WP_093940697.1 or WP_093941277.1 or WP_093942956.1 or WP_093943630.1.
- L-Arginine + Pyruvate <-> L-Alanine + 2-Oxoarginine in the cytosol. L Arginine pyruvate transaminase (EC 2.6.1.84), encoded by WP_093943766.1.
- H+ + 2-Oxoarginine -> CO2 + 4-Guanidinobutanal in the cytosol. Oxoarginine decarboxylase (EC 4.1.1.75), no gene assigned.
- H2O + NAD+ + 4-Guanidinobutanal -> 2 H+ + NADH + 4 Guanidinobutanoate in the cytosol. 4 Guanidinobutanoate (EC 1.2.1.54), encoded by WP_093941687.1.
- H2O + 4 Guanidinobutanoate -> 4-Aminobutanoate + Urea in the cytosol. 4-Guanidinobutanoate amidinohydrolase (EC 3.5.3.7), no gene assigned.
- H+ + Ornithine -> CO2 + Putrescine in the cytosol. Ornithine Decarboxylase (EC 4.1.1.17), encoded by WP_093940357.1.
- H2O + L-Prolinylglycine -> Glycine + L-Proline in the cytosol. Aminopeptidase (pro-gly), encoded by WP_093943220.1.
- 2 ATP + L-Glutamine + H2O + Bicarbonate -> 2 ADP + Carbamoyl phosphate + L-Glutamate + 2 H+ + Phosphate in the cytosol. Carbamoyl-phosphate synthase (glutamine-hydrolysing) (EC 6.3.5.5), encoded by WP_093941361.1 or WP_093941362.1.
- 5-Methylthio-D-ribose + ATP -> ADP + H+ + 5-Methylthio-5-deoxy-D-ribose 1-phosphate in the cytosol. 5-methylthioribose kinase (EC 2.7.1.100), no gene assigned.
- 5-Methylthio-5-deoxy-D-ribose 1-phosphate <-> 5-Methylthio-5-deoxy-D-ribulose 1-phosphate in the cytosol. 5-methylthioribose-1-phosphate isomerase (EC 5.3.1.23), encoded by WP_093944413.1.
- 5-Methylthio-5-deoxy-D-ribulose 1-phosphate -> H2O + 2,3-diketo-5-methylthio-1-phosphopentane in the cytosol. 5-Methylthio-5-deoxy-D-ribulose 1-phosphate dehydratase (EC 4.2.1.109), encoded by WP_093944412.1.
- 3 H2O + 2 NAD+ + 2,3-diketo-5-methylthio-1-phosphopentane -> Formate + 4 H+ + 2 NADH + Phosphate + 2-keto-4-methylthiobutyrate in the cytosol. 2,3-diketo-5-methylthio-1-phosphopentane degradation reaction, no gene assigned.